1-deoxy-D-xylulose 5-phosphate biosynthesis in Cyclobacterium lianum

Class: Metabolic intermediate biosynthesis. Proteins placed by automatic annotation (unreviewed entries).

Sub-pathway: 1-deoxy-D-xylulose 5-phosphate from D-glyceraldehyde 3-phosphate and pyruvate
Step 1 of 1: 1-deoxy-D-xylulose-5-phosphate synthase (EC 2.2.1.7). Genes: dxs (SAMN04488057_101243, A0A1M7I8U0)
  D-glyceraldehyde 3-phosphate + pyruvate + H(+) = 1-deoxy-D-xylulose 5-phosphate + CO2 [RHEA:12605]
